Inorganic Ion Transport and Metabolism in Propionivibrio dicarboxylicus DSM 5885
Subsystem of EMBL GEMs Propionivibrio dicarboxylicus DSM 5885, a genome-scale metabolic model of Propionivibrio dicarboxylicus DSM 5885. It holds 40 reactions and 24 genes.
The model file names no subsystems; reactions are grouped by the subsystem or pathway that their identifiers have in BiGG, VMH, KEGG or MetaCyc, so a group may be only a fragment of its pathway.

reaction | equation | compartment | EC | gene rule | PMID
Arsenate reductase | Arsenate + 2 Reduced glutathione -> Arsenite + Oxidized glutathione + H2O | cytosol | 1.20.4.1 | WP_091939252.1 | -
Chloride transport out via proton antiport (2:1) (periplasm) | H+ [cytosol] + 2 Chloride [periplasm] -> 2 Chloride [cytosol] + H+ [periplasm] | several | - | - | -
Copper transport in via permease (no H+) | Cu2+ [periplasm] -> Cu2+ [cytosol] | several | - | WP_091931671.1 | -
Cyanide sulfurtransferase (periplasmic) | Hydrogen cyanide + Thiosulfate -> H+ + Sulfite + Thiocyanate | periplasm | 2.8.1.1 | WP_091937616.1 | -
Fe-enterobactin transport via ABC system (periplasm) | ATP [cytosol] + H2O [cytosol] + Fe-enterobactin [periplasm] -> ADP [cytosol] + Fe-enterobactin [cytosol] + H+ [cytosol] + Phosphate [cytosol] | several | 3.6.3.34 | - | -
Fe-enterobactin reduction (Fe(III)-unloading) | 2 Fe-enterobactin + Reduced FMN -> 2 Enterochelin + 2 Fe2+ + FMN + 2 H+ | cytosol | - | - | -
Iron (Fe+2) transport out via proton antiport (periplasm) | Fe2+ [cytosol] + H+ [periplasm] -> H+ [cytosol] + Fe2+ [periplasm] | several | - | WP_091932621.1 | -
Iron (II) transport via ABC system (periplasm) | ATP [cytosol] + H2O [cytosol] + Fe2+ [periplasm] -> ADP [cytosol] + Fe2+ [cytosol] + H+ [cytosol] + Phosphate [cytosol] | several | - | WP_091933375.1 or WP_091936791.1 | -
Iron (+2) transport in via permease (no H+) | Fe2+ [periplasm] -> Fe2+ [cytosol] | several | - | WP_091931671.1 | -
Enterochelin transport (secretion periplasm) | Enterochelin [periplasm] + H+ [periplasm] -> H+ [cytosol] + Enterochelin [extracellular space] | several | - | WP_091932170.1 or WP_091940162.1 | -
Mercury (Hg+2) transport out via proton antiport (periplasm) | Hg2+ [cytosol] + H+ [periplasm] -> H+ [cytosol] + Hg2+ [periplasm] | several | - | WP_091932621.1 | -
Magnesium (+2) transport in via diffusion | Magnesium [periplasm] -> Magnesium [cytosol] | several | - | WP_091933427.1 | -
Magnesium (Mg+2) ABC transporter (ubtake, periplasm) | ATP [cytosol] + H2O [cytosol] + Magnesium [periplasm] -> ADP [cytosol] + H+ [cytosol] + Magnesium [cytosol] + Phosphate [cytosol] | several | 3.6.3.2 | WP_091937490.1 | -
Molybdate transport via ABC system (periplasm) | ATP [cytosol] + H2O [cytosol] + Molybdate [periplasm] -> ADP [cytosol] + H+ [cytosol] + Molybdate [cytosol] + Phosphate [cytosol] | several | 3.6.3.29 | WP_091934539.1 and WP_091939113.1 and WP_091939115.1 and WP_091939117.1 | -
Nitrious oxide transport (diffusion) | Nitrous oxide [periplasm] <-> Nitrous oxide [cytosol] | several | - | none (spontaneous) | -
Sodium proton antiporter (H:NA is 2) (periplasm) | Sodium [cytosol] + 2 H+ [periplasm] -> 2 H+ [cytosol] + Sodium [periplasm] | several | - | WP_091934997.1 | -
Sodium transport out via proton antiport (cytoplasm to periplasm) | Sodium [cytosol] + H+ [periplasm] -> H+ [cytosol] + Sodium [periplasm] | several | - | WP_091932248.1 | -
Ammonia reversible transport (periplasm) | Ammonium [periplasm] <-> Ammonium [cytosol] | several | - | WP_091932229.1 (can also be spontaneous) | -
O2 transport via diffusion (periplasm) | O2 [periplasm] <-> O2 [cytosol] | several | - | none (spontaneous) | -
Phosphate reversible transport via symport (periplasm) | H+ [periplasm] + Phosphate [periplasm] <-> H+ [cytosol] + Phosphate [cytosol] | several | - | WP_091936339.1 | -
Salmochelin S4 Fe III transport via ABC system periplasm | ATP [cytosol] + H2O [cytosol] + Salmochelin-S4-Fe-III [periplasm] -> ADP [cytosol] + H+ [cytosol] + Phosphate [cytosol] + Salmochelin-S4-Fe-III [cytosol] | several | - | - | -
Salmochelin S4 Fe III reduction Fe III unloading | Reduced FMN + 2 Salmochelin-S4-Fe-III -> 2 Fe2+ + FMN + 2 H+ + 2 Salmochelin-S4 | cytosol | - | - | -
Salmochelin S4 transport secretion periplasm | H+ [periplasm] + Salmochelin-S4 [periplasm] -> H+ [cytosol] + Salmochelin-S4 [extracellular space] | several | - | - | -
Sulfate transport in via proton symport (periplasm to cytoplasm) | H+ [periplasm] + Sulfate [periplasm] -> H+ [cytosol] + Sulfate [cytosol] | several | - | WP_091932390.1 | -
Sulfate transport via ABC system (periplasm) | ATP [cytosol] + H2O [cytosol] + Sulfate [periplasm] -> ADP [cytosol] + H+ [cytosol] + Phosphate [cytosol] + Sulfate [cytosol] | several | 3.6.3.25 | WP_091934539.1 and WP_091939113.1 and WP_091939115.1 and WP_091939117.1 | -
Thiosulfate transport via ABC system (periplasm) | ATP [cytosol] + H2O [cytosol] + Thiosulfate [periplasm] -> ADP [cytosol] + H+ [cytosol] + Phosphate [cytosol] + Thiosulfate [cytosol] | several | 3.6.3.25 | WP_091934539.1 and WP_091939113.1 and WP_091939115.1 and WP_091939117.1 | -
Cadmium (Cd+2) transport out via proton antiport (periplasm) | Cadmium [cytosol] + H+ [periplasm] -> H+ [cytosol] + Cadmium [periplasm] | several | - | WP_091932621.1 or WP_091937833.1 | -
Cadmium (+2) transport in via permease (no H+) | Cadmium [periplasm] -> Cadmium [cytosol] | several | - | WP_091931671.1 | -
Cobalt (Co+2) transport out via proton antiport (periplasm) | Co2+ [cytosol] + H+ [periplasm] -> H+ [cytosol] + Co2+ [periplasm] | several | - | WP_091932621.1 or WP_091937833.1 | -
Cobalt transport in via permease (no H+) | Co2+ [periplasm] -> Co2+ [cytosol] | several | - | WP_091931671.1 or WP_091933427.1 | -
Potassium transport in via proton symport (periplasm) | H+ [periplasm] + Potassium [periplasm] -> H+ [cytosol] + Potassium [cytosol] | several | - | WP_091931597.1 | -
Potassium transport out via proton antiport (periplasm) | Potassium [cytosol] + H+ [periplasm] -> H+ [cytosol] + Potassium [periplasm] | several | - | WP_091932248.1 or WP_091937286.1 | -
Manganese (Mn+2) transport out via proton antiport (periplasm) | Mn2+ [cytosol] + H+ [periplasm] -> H+ [cytosol] + Mn2+ [periplasm] | several | - | WP_091932621.1 or WP_091937833.1 | -
Manganese transport in via permease (no H+) | Mn2+ [periplasm] -> Mn2+ [cytosol] | several | - | WP_091931671.1 | -
Nickle (Ni+2) transport out via proton antiport (periplasm) | Nickel [cytosol] + H+ [periplasm] -> H+ [cytosol] + Nickel [periplasm] | several | - | WP_091932621.1 or WP_091937833.1 | -
Nickel (+2) transport in via permease (no H+) | Nickel [periplasm] -> Nickel [cytosol] | several | - | WP_091933427.1 | -
Nitrite transport in via proton symport, reversible (periplasm) | H+ [periplasm] + Nitrite [periplasm] <-> H+ [cytosol] + Nitrite [cytosol] | several | - | WP_091938174.1 | -
Nitrate transport in via nitrite antiport (periplasm) | Nitrite [cytosol] + Nitrate [periplasm] -> Nitrate [cytosol] + Nitrite [periplasm] | several | - | WP_091935897.1 | -
Zinc (Zn+2) transport out via proton antiport (periplasm) | Zinc [cytosol] + H+ [periplasm] -> H+ [cytosol] + Zinc [periplasm] | several | - | WP_091932621.1 or WP_091937833.1 | -
Zinc transport in via permease (no H+) | Zinc [periplasm] -> Zinc [cytosol] | several | - | WP_091931671.1 | -